Zebrafish-GEM: Beta oxidation of unsaturated fatty acids (n-9) (mitochondrial)
Organism: Danio rerio
21 reactions and 13 genes.

reaction | equation | compartment | EC | gene rule | PMID
medium-chain acyl-CoA dehydrogenase ((13Z)-docosenoyl-CoA) | (13Z)-docosenoyl-CoA + FAD => FADH2 + trans,cis-2,13-docosadienoyl-CoA | mitochondria | 1.3.8.7, 1.3.8.8, 1.3.8.9, 1.3.99.- | acadvl or acadl or acadm or acad9 | -
hydroxyacyl-CoA dehydrogenase trifunctional multienzyme complex | H2O + trans,cis-2,13-docosadienoyl-CoA => 3(S)-hydroxy-13-cis-docosenoyl-CoA | mitochondria | 4.2.1.17 | hadhaa or hadhab | -
3-hydroxyacyl-CoA dehydrogenase (3(S)-hydroxy-13-cis-docosenoyl-CoA) | 3(S)-hydroxy-13-cis-docosenoyl-CoA + NAD+ => 3-oxo-13cis-docosenoyl-CoA + H+ + NADH | mitochondria | 1.1.1.35, 1.1.1.211 | hsd17b10 and (hadhaa or hadhab) and hadh | -
acetyl-CoA C-acyltransferase (3-oxo-13cis-docosenoyl-CoA) | 3-oxo-13cis-docosenoyl-CoA + CoA => (11Z)-eicosenoyl-CoA + acetyl-CoA | mitochondria | 2.3.1.16, 1.1.1.211 | (hadhaa or hadhab) and hadhb and acaa2 | -
medium-chain acyl-CoA dehydrogenase ((11Z)-eicosenoyl-CoA) | (11Z)-eicosenoyl-CoA + FAD => FADH2 + trans,cis-2,11-eicosadienoyl-CoA | mitochondria | 1.3.8.7, 1.3.8.8, 1.3.8.9, 1.3.99.- | acadvl or acadl or acadm or acad9 | -
hydroxyacyl-CoA dehydrogenase trifunctional multienzyme complex | H2O + trans,cis-2,11-eicosadienoyl-CoA => 3(S)-hydroxy-11-cis-eicosenoyl-CoA | mitochondria | 4.2.1.17 | hadhaa or hadhab | -
3-hydroxyacyl-CoA dehydrogenase (3(S)-hydroxy-11-cis-eicosenoyl-CoA) | 3(S)-hydroxy-11-cis-eicosenoyl-CoA + NAD+ => 3-oxo-11-cis-eicosenoyl-CoA + H+ + NADH | mitochondria | 1.1.1.35, 1.1.1.211 | hsd17b10 and (hadhaa or hadhab) and hadh | -
acetyl-CoA C-acyltransferase (3-oxo-11-cis-eicosenoyl-CoA) | 3-oxo-11-cis-eicosenoyl-CoA + CoA => acetyl-CoA + oleoyl-CoA | mitochondria | 2.3.1.16, 1.1.1.211 | (hadhaa or hadhab) and hadhb and acaa2 | -
medium-chain acyl-CoA dehydrogenase (oleoyl-CoA) | FAD + oleoyl-CoA => FADH2 + trans,cis-octadeca-2,9-dienoyl-CoA | mitochondria | 1.3.8.7, 1.3.8.8, 1.3.8.9, 1.3.99.- | acadvl or acadl or acadm or acad9 | -
hydroxyacyl-CoA dehydrogenase trifunctional multienzyme complex | H2O + trans,cis-octadeca-2,9-dienoyl-CoA => (S)-3-hydroxyoleyleoyl-CoA | mitochondria | 4.2.1.17 | hadhaa or hadhab | -
3-hydroxyacyl-CoA dehydrogenase ((S)-3-hydroxyoleyleoyl-CoA) | (S)-3-hydroxyoleyleoyl-CoA + NAD+ => 3-oxooleoyl-CoA + H+ + NADH | mitochondria | 1.1.1.35, 1.1.1.211 | hsd17b10 and (hadhaa or hadhab) and hadh | -
acetyl-CoA C-acyltransferase (3-oxooleoyl-CoA) | 3-oxooleoyl-CoA + CoA => 7-hexadecenoyl-CoA + acetyl-CoA | mitochondria | 2.3.1.16, 1.1.1.211 | (hadhaa or hadhab) and hadhb and acaa2 | -
medium-chain acyl-CoA dehydrogenase (7-hexadecenoyl-CoA) | 7-hexadecenoyl-CoA + FAD => FADH2 + trans,cis-hexadeca-2,7-dienoyl-CoA | mitochondria | 1.3.8.7, 1.3.8.8, 1.3.8.9, 1.3.99.- | acadvl or acadl or acadm or acad9 | 1047780, 8973539, 11135616
hydroxyacyl-CoA dehydrogenase trifunctional multienzyme complex | H2O + trans,cis-hexadeca-2,7-dienoyl-CoA => (S)-3-hydroxy-7-hexadecenoyl-CoA | mitochondria | 4.2.1.17 | hadhaa or hadhab | 9920399, 10407780, 9568246, 7923814
3-hydroxyacyl-CoA dehydrogenase ((S)-3-hydroxy-7-hexadecenoyl-CoA) | (S)-3-hydroxy-7-hexadecenoyl-CoA + NAD+ => 3-oxo-7-hexadecenoyl-CoA + H+ + NADH | mitochondria | 1.1.1.35, 1.1.1.211 | hsd17b10 and (hadhaa or hadhab) and hadh | 7923814, 8319713, 11427448, 9920399
acetyl-CoA C-acyltransferase (3-oxo-7-hexadecenoyl-CoA) | 3-oxo-7-hexadecenoyl-CoA + CoA => 5-tetradecenoyl-CoA + acetyl-CoA | mitochondria | 2.3.1.16, 1.1.1.211 | (hadhaa or hadhab) and hadhb and acaa2 | 7923814, 9920399, 9568246
medium-chain acyl-CoA dehydrogenase (5-tetradecenoyl-CoA) | 5-tetradecenoyl-CoA + FAD => FADH2 + trans,cis-myristo-2,5-dienoyl-CoA | mitochondria | 1.3.8.7, 1.3.8.8, 1.3.8.9, 1.3.99.- | acadvl or acadl or acadm or acad9 | 1047780, 8973539, 11135616
hydroxyacyl-CoA dehydrogenase trifunctional multienzyme complex | H2O + trans,cis-myristo-2,5-dienoyl-CoA => cis-(3S)-hydroxytetradec-5-enoyl-CoA | mitochondria | 4.2.1.17 | hadhaa or hadhab | 9568246, 7923814, 9920399, 10407780
3-hydroxyacyl-CoA dehydrogenase (cis-(3S)-hydroxytetradec-5-enoyl-CoA) | cis-(3S)-hydroxytetradec-5-enoyl-CoA + NAD+ => 3-oxomyrist-5-enoyl-CoA + H+ + NADH | mitochondria | 1.1.1.35, 1.1.1.211 | hsd17b10 and (hadhaa or hadhab) and hadh | 8319713, 11427448, 9920399, 7923814
acetyl-CoA C-acyltransferase (3-oxomyrist-5-enoyl-CoA) | 3-oxomyrist-5-enoyl-CoA + CoA => (3Z)-dodecenoyl-CoA + acetyl-CoA | mitochondria | 2.3.1.16, 1.1.1.211 | (hadhaa or hadhab) and hadhb and acaa2 | 9920399, 9568246, 7923814
3-cis-Dodecenoyl-CoA delta3-cis-delta2-trans-isomerase | (2E)-dodecenoyl-CoA <=> (3Z)-dodecenoyl-CoA | mitochondria | 5.3.3.8, 5.3.3.- | ech1 or eci1 or eci2 | 8486162

Genes: acadvl, acadl, acadm, acad9, hadhaa, hadhab, hsd17b10, hadh, hadhb, acaa2, ech1, eci1, eci2